(R)-mevalonate biosynthesis in Papio anubis

Class: Metabolic intermediate biosynthesis. Proteins placed by automatic annotation (unreviewed entries).

Sub-pathway: (R)-mevalonate from acetyl-CoA
Step 2 of 3: hydroxymethylglutaryl-CoA synthase (EC 2.3.3.10). Genes: ENSPANG00000011380.3 (A0A096N5K0), ENSPANG00000017935.3 (A0A096NFC3)
  acetoacetyl-CoA + acetyl-CoA + H2O = (3S)-3-hydroxy-3-methylglutaryl-CoA + CoA + H(+) [RHEA:10188]
Step 3 of 3: hydroxymethylglutaryl-CoA reductase (NADPH) (EC 1.1.1.34). Genes: ENSPANG00000001531.3 (A0A096MMF3)
  (R)-mevalonate + 2 NADP(+) + CoA = (3S)-3-hydroxy-3-methylglutaryl-CoA + 2 NADPH + 2 H(+) [RHEA:15989]
